# Mitophagy - animal - Plutella xylostella (diamondback moth)
KEGG pathway pxy04137
Organism: Plutella xylostella (diamondback moth) (Eukaryotes > Animals > Insects > Lepidoptera)
The steps and any description are KEGG's general ones. This genome's genes are matched to them by orthology.
Class: Cellular Processes > Transport and catabolism

Mitochondria act as the energy powerhouse of the cell, and are essential for eukaryotic cells to grow and function normally. However, deleterious byproducts of oxidative phosphorylation process called reactive oxidative species (ROS) lead to mitochondrial dysfunction. If the damage is too excessive to be repaired, such mitochondria are selectively recognized and targeted for degradation by a specific mode of autophagy, termed mitophagy. The loss of the mitochondrial membrane potential can induce mitophagy, involving the kinase PINK1 and the E3 ligase Parkin. PINK1 serves as the sensor for the mitochondrial depolarization and recruits Parkin, followed by ubiquitin-dependent recruitment of mitophagy receptors. There are also several PINK1/Parkin-independent mitophagy pathways, in which a group of LIR-containing receptors are required in response to different stimuli. Mitophagy contributes to the maintenance of a healthy mitochondrial network and the prevention of programmed cell death.

## Interactions and regulation (reference wiring, genes placed by orthology)
* Key: -> activation, -| inhibition, => induced expression, =| repressed expression, --- binding, -+- dissociation, ..> indirect effect, -/- lost interaction, ... state change.
* 105392673 [MARCH5] -> the complex of RpL40 group (RpL40, RpS27A, LOC105388041, LOC119693110) + Marf/Tom70/LOC105383322 (ubiquitination)
* the complex of 105386241 [TOM40] + Tom70 + 105393432 [TOM20] -> 105398123 [SIAH1]/105382923 [SIAH1]/105387644 [SIAH1]; Atg6
* 105398123 [SIAH1]/105382923 [SIAH1]/105387644 [SIAH1] -> the complex of RpL40 group + Marf/Tom70/LOC105383322 (ubiquitination)
* Mul1 -> the complex of RpL40 group + Marf/Tom70/LOC105383322 (ubiquitination)
* Usp30 -| Marf/Tom70/LOC105383322
* Marf/Tom70/LOC105383322 --- 105398272 [SQSTM1]
* 105398272 [SQSTM1] --- Atg8
* Marf --- Opa1
* CkIIbeta -| 105383831 [FUNDC1]/105390858 [FUNDC1] (phosphorylation)
* 105383831 [FUNDC1]/105390858 [FUNDC1] --- Atg8
* Src64B -| 105383831 [FUNDC1]/105390858 [FUNDC1] (phosphorylation)
* Pgam5 -| 105383831 [FUNDC1]/105390858 [FUNDC1] (dephosphorylation)
* BNIP3 --- Atg8
* LOC105389580 -> eIF2alpha (phosphorylation)
* bsk -> Jra (phosphorylation)
* LOC105383322 --- Atg8
* Mul1 --- Atg8
* 105398267 [SAM50] --- Atg8
* Phb2 --- Atg8
* LOC105385607 --- Atg8
* Rabex-5 -> Rab5
* Fis1 -> Tbc1d15-17

## Genes
* 105386241: mitochondrial import receptor subunit TOM40 homolog 1 [K11518]
* 105393432: mitochondrial import receptor subunit TOM20 homolog [K17770]
* Tom70 (105382806): mitochondrial import receptor subunit TOM70 [K17768]
* 105392673: E3 ubiquitin-protein ligase MARCHF5 [K10660; EC 2.3.2.27]
* Mul1 (105392164): mitochondrial E3 ubiquitin protein ligase 1 [K15688; EC 2.3.2.27]
* 105398123: E3 ubiquitin-protein ligase siah-1 [K04506; EC 2.3.2.27]
* 105382923: E3 ubiquitin-protein ligase SIAH1A [K04506; EC 2.3.2.27]
* 105387644: E3 ubiquitin-protein ligase SINA-like 11 isoform X1 [K04506; EC 2.3.2.27]
* Marf (105382934): transmembrane GTPase Marf [K06030; EC 3.6.5.-]
* RpL40 (105397135): ubiquitin-60S ribosomal protein L40 [K02927]
* RpS27A (105381543): ubiquitin-40S ribosomal protein S27a [K02977]
* LOC105388041 (105388041): polyubiquitin-A [K08770]
* LOC119693110 (119693110): polyubiquitin-C [K08770]
* 105398272: sequestosome-1 isoform X1 [K14381]
* Atg8 (105386445): gamma-aminobutyric acid receptor-associated protein [K08341]
* Atg6 (105390098): beclin-1-like protein [K08334]
* Usp30 (105393339): ubiquitin carboxyl-terminal hydrolase 30 homolog [K11851; EC 3.4.19.12]
* Pgam5 (105390928): serine/threonine-protein phosphatase Pgam5, mitochondrial isoform X2 [K15637; EC 3.1.3.16]
* CkIIbeta (105398640): casein kinase II subunit beta [K03115]
* Src64B (105388402): tyrosine-protein kinase Src64B isoform X1 [K05704; EC 2.7.10.2]
* 105383831: FUN14 domain-containing protein 1-like isoform X1 [K17986]
* 105390858: uncharacterized protein LOC105390858 [K17986]
* BNIP3 (105394787): BCL2/adenovirus E1B 19 kDa protein-interacting protein 3 isoform X1 [K15464]
* LOC105383322 (105383322): peptidyl-prolyl cis-trans isomerase FKBP8 [K09574; EC 5.2.1.8]
* 105398267: sorting and assembly machinery component 50 homolog A [K07277]
* Phb2 (105380783): prohibitin-2 [K17081]
* LOC105385607 (105385607): metaxin-1 isoform X1 [K17776]
* LOC105389580 (105389580): LOW QUALITY PROTEIN: eukaryotic translation initiation factor 2-alpha kinase [K08860; EC 2.7.11.1]
* eIF2alpha (105385975): eukaryotic translation initiation factor 2 subunit 1 [K03237]
* bsk (105384949): stress-activated protein kinase JNK isoform X1 [K04440; EC 2.7.11.24]
* Jra (105388607): transcription factor Jra [K04448]
* Ras85D (105381032): GTPase HRas [K07827]
* LOC105394695 (105394695): ras-related protein M-Ras [K07831]
* Ras64B (105395147): ras-like protein 2 [K07830]
* Mitf (105388676): transcription factor EB isoform X1 [K09105]
* Rabex-5 (105382924): rab5 GDP/GTP exchange factor isoform X1 [K20131]
* Rab5 (105381795): ras-related protein Rab-5B [K07888]
* Ccz1 (105389433): vacuolar fusion protein CCZ1 homolog [K27045]
* Tbc1d15-17 (105390072): TBC1 domain family member 15 isoform X1 [K20168]
* Fis1 (105393879): mitochondrial fission 1 protein [K17969]
* Atg9 (105386045): autophagy-related protein 9A [K17907]
* Opa1 (105390888): dynamin-like 120 kDa protein, mitochondrial [K17079; EC 3.6.5.5]
* TER94 (105391411): transitional endoplasmic reticulum ATPase TER94 isoform X1 [K13525]
